L-isoleucine biosynthesis in Bifidobacterium ramosum

Class: Amino-acid biosynthesis. Proteins placed by automatic annotation (unreviewed entries).

Sub-pathway: 2-oxobutanoate from L-threonine
Step 1 of 1: threonine ammonia-lyase (EC 4.3.1.19). Genes: DSM100688_2152 (A0A6L4WXV4)
  L-threonine = 2-oxobutanoate + NH4(+) [RHEA:22108]

Sub-pathway: L-isoleucine from 2-oxobutanoate
Step 1 of 4: acetolactate synthase (EC 2.2.1.6). Genes: DSM100688_0725 (A0A6L4X1B5), DSM100688_0724 (A0A6L4X249)
  2 pyruvate + H(+) = (2S)-2-acetolactate + CO2 [RHEA:25249]
Step 2 of 4: ketol-acid reductoisomerase (NADP(+)) (EC 1.1.1.86); ketol-acid reductoisomerase [NAD(P)(+)] (EC 1.1.1.383). Genes: ilvC (DSM100688_2035, A0A6L4WXP8), ilvC (DSM100688_2036, A0A6L4WY02)
  (2R)-2,3-dihydroxy-3-methylbutanoate + NADP(+) = (2S)-2-acetolactate + NADPH + H(+) [RHEA:22068]
  (2R,3R)-2,3-dihydroxy-3-methylpentanoate + NADP(+) = (S)-2-ethyl-2-hydroxy-3-oxobutanoate + NADPH + H(+) [RHEA:13493]
Step 3 of 4: dihydroxy-acid dehydratase (EC 4.2.1.9). Genes: ilvD (DSM100688_1021, A0A6L4X0C9)
  (2R,3R)-2,3-dihydroxy-3-methylpentanoate = (S)-3-methyl-2-oxopentanoate + H2O [RHEA:27694]
  (2R)-2,3-dihydroxy-3-methylbutanoate = 3-methyl-2-oxobutanoate + H2O [RHEA:24809]
Step 4 of 4: branched-chain-amino-acid transaminase (EC 2.6.1.42). Genes: DSM100688_2060 (A0A6L4WXL9)
  L-valine + 2-oxoglutarate = 3-methyl-2-oxobutanoate + L-glutamate [RHEA:24813]
  L-isoleucine + 2-oxoglutarate = (S)-3-methyl-2-oxopentanoate + L-glutamate [RHEA:24801]
  L-leucine + 2-oxoglutarate = 4-methyl-2-oxopentanoate + L-glutamate [RHEA:18321]
